Arginine and proline metabolism in Jatrophihabitans endophyticus DSM 45627
Subsystem of EMBL GEMs Jatrophihabitans endophyticus DSM 45627, a genome-scale metabolic model of Jatrophihabitans endophyticus DSM 45627. It holds 26 reactions and 30 genes.
The model file names no subsystems; reactions are grouped by the subsystem or pathway that their identifiers have in BiGG, VMH, KEGG or MetaCyc, so a group may be only a fragment of its pathway.

1. Acetylornithine deacetylase (ACODA), EC 3.5.1.16
   N2-Acetyl-L-ornithine + H2O → Acetate + Ornithine  (cytosol)
   Genes: WP_073384522.1 or WP_084181168.1

2. Ornithine carbamoyltransferase (OCBT), EC 2.1.3.3
   Carbamoyl phosphate + Ornithine ⇌ L-Citrulline + H+ + Phosphate  (cytosol)
   Genes: WP_073390860.1

3. Argininosuccinate synthase (ARGSS), EC 6.3.4.5
   L-Aspartate + ATP + L-Citrulline → AMP + N(omega)-(L-Arginino)succinate + H+ + Diphosphate  (cytosol)
   Genes: WP_073390862.1

4. Argininosuccinate lyase (ARGSL), EC 4.3.2.1
   N(omega)-(L-Arginino)succinate ⇌ L-Arginine + Fumarate  (cytosol)
   Genes: WP_073390862.1 or WP_073390863.1

5. Ornithine cyclodeaminase (ORNCD), EC 4.3.1.12
   Ornithine → Ammonium + L-Proline  (cytosol)
   Genes: WP_073385105.1

6. Proline dehydrogenase (PROD2), EC 1.5.99.8
   Flavin adenine dinucleotide oxidized + L-Proline → 1-Pyrroline-5-carboxylate + Flavin adenine dinucleotide reduced + H+  (cytosol)
   Genes: WP_073391609.1

7. 1-pyrroline-5-carboxylate dehydrogenase (P5CD), EC 1.5.1.12
   1-Pyrroline-5-carboxylate + 2 H2O + Nicotinamide adenine dinucleotide → L-Glutamate + H+ + Nicotinamide adenine dinucleotide - reduced  (cytosol)
   Genes: WP_073386579.1

8. N-acetylglutamate synthase (ACGS), EC 2.3.1.1
   Acetyl-CoA + L-Glutamate → N-Acetyl-L-glutamate + Coenzyme A + H+  (cytosol)
   Genes: WP_073390857.1 or WP_073391167.1

9. Acetylglutamate kinase (ACGK), EC 2.7.2.8
   N-Acetyl-L-glutamate + ATP → N-Acetyl-L-glutamyl 5-phosphate + ADP  (cytosol)
   Genes: WP_073385037.1 or WP_073390858.1

10. N-acetyl-g-glutamyl-phosphate reductase (AGPR), EC 1.2.1.38
   N-Acetyl-L-glutamate 5-semialdehyde + Nicotinamide adenine dinucleotide phosphate + Phosphate ⇌ N-Acetyl-L-glutamyl 5-phosphate + H+ + Nicotinamide adenine dinucleotide phosphate - reduced  (cytosol)
   Genes: WP_073390856.1

11. Acetylornithine transaminase (ACOTA), EC 2.6.1.11
   N2-Acetyl-L-ornithine + 2-Oxoglutarate ⇌ N-Acetyl-L-glutamate 5-semialdehyde + L-Glutamate  (cytosol)
   Genes: WP_073390859.1

12. N-acetylornithine deacetylase (NACODA)
   N-Acetyl-L-glutamate 5-semialdehyde + H2O → Acetate + L-Glutamate 5-semialdehyde  (cytosol)
   Genes: WP_073384522.1

13. L-glutamate 5-semialdehyde dehydratase (spontaneous) (G5SADs)
   L-Glutamate 5-semialdehyde → 1-Pyrroline-5-carboxylate + H+ + H2O  (cytosol)
   Genes: none (spontaneous)

14. Pyrroline-5-carboxylate reductase (P5CR), EC 1.5.1.2
   1-Pyrroline-5-carboxylate + 2 H+ + Nicotinamide adenine dinucleotide phosphate - reduced → Nicotinamide adenine dinucleotide phosphate + L-Proline  (cytosol)
   Genes: WP_073391610.1

15. Pyrroline-5-carboxylate reductase(nadh) (P5CRx), EC 1.5.99.8
   1-Pyrroline-5-carboxylate + 2 H+ + Nicotinamide adenine dinucleotide - reduced → Nicotinamide adenine dinucleotide + L-Proline  (cytosol)
   Genes: WP_073391610.1

16. Glutamate 5-kinase (GLU5K), EC 2.7.2.11
   ATP + L-Glutamate → ADP + L-Glutamate 5-phosphate  (cytosol)
   Genes: WP_073389684.1

17. Glutamate-5-semialdehyde dehydrogenase (G5SD), EC 1.2.1.41
   L-Glutamate 5-phosphate + H+ + Nicotinamide adenine dinucleotide phosphate - reduced → L-Glutamate 5-semialdehyde + Nicotinamide adenine dinucleotide phosphate + Phosphate  (cytosol)
   Genes: WP_073391029.1

18. Glutamate 5 semialdehyde dehydrogenase (G5SD2), EC 1.2.1.41
   L-Glutamate 5-phosphate + H+ + Nicotinamide adenine dinucleotide - reduced → L-Glutamate 5-semialdehyde + Nicotinamide adenine dinucleotide + Phosphate  (cytosol)
   Genes: WP_073391029.1

19. Ornithine transaminase (ORNTA), EC 2.6.1.13
   2-Oxoglutarate + Ornithine → L-Glutamate + L-Glutamate 5-semialdehyde  (cytosol)
   Genes: WP_073391718.1

20. Aminopeptidase (pro-gly) (AMPTASEPG)
   H2O + L-Prolinylglycine → Glycine + L-Proline  (cytosol)
   Genes: WP_073392148.1

21. Carbamoyl-phosphate synthase (glutamine-hydrolysing) (CBPS), EC 6.3.5.5
   2 ATP + L-Glutamine + H2O + Bicarbonate → 2 ADP + Carbamoyl phosphate + L-Glutamate + 2 H+ + Phosphate  (cytosol)
   Genes: WP_073390648.1 or WP_073391131.1

22. Putrescine Transaminase (PTRCTA), EC 2.6.1.82
   2-Oxoglutarate + Putrescine → 4-Aminobutanal + L-Glutamate  (cytosol)
   Genes: WP_073391718.1

23. Aminobutyraldehyde dehydrogenase (ABUTD), EC 1.2.1.3
   4-Aminobutanal + H2O + Nicotinamide adenine dinucleotide → 4-Aminobutanoate + 2 H+ + Nicotinamide adenine dinucleotide - reduced  (cytosol)
   Genes: WP_073387282.1 or WP_073391974.1

24. 4-aminobutyrate transaminase (ABTA), EC 2.6.1.19
   4-Aminobutanoate + 2-Oxoglutarate → L-Glutamate + Succinic semialdehyde  (cytosol)
   Genes: WP_073388011.1 or WP_073391238.1 or WP_073391281.1

25. Succinate-semialdehyde dehydrogenase (NAD) (SSALx), EC 1.2.1.24
   H2O + Nicotinamide adenine dinucleotide + Succinic semialdehyde → 2 H+ + Nicotinamide adenine dinucleotide - reduced + Succinate  (cytosol)
   Genes: WP_073385355.1 or WP_073391797.1 or (WP_073391797.1 and WP_084180811.1)

26. Succinate-semialdehyde dehydrogenase (NADP) (SSALy), EC 1.2.1.79
   H2O + Nicotinamide adenine dinucleotide phosphate + Succinic semialdehyde → 2 H+ + Nicotinamide adenine dinucleotide phosphate - reduced + Succinate  (cytosol)
   Genes: WP_073385355.1 or WP_073391568.1 or WP_073391797.1 or WP_084180811.1 or (WP_073391797.1 and WP_084180811.1)